CTP biosynthesis via salvage pathway in Porphyromonas catoniae ATCC 51270

Class: Pyrimidine metabolism. Proteins placed by automatic annotation (unreviewed entries).

Sub-pathway: CTP from cytidine
Step 1 of 3: uridine/cytidine kinase (EC 2.7.1.48). Genes: udk (HMPREF0636_0211, Z4WSB6)
  uridine + ATP = UMP + ADP + H(+) [RHEA:16825]
  cytidine + ATP = CMP + ADP + H(+) [RHEA:24674]
